Benzoxazinoid biosynthesis in Geobacillus kaustophilus (strain HTA426)
Subsystem of Path2Models BMID000000140432, a genome-scale metabolic model of Geobacillus kaustophilus (strain HTA426). It holds 1 reaction and 4 genes.
The model assigns no subsystems; reactions are grouped by the KEGG pathway of their KEGG reaction, so a group may be only a fragment of its pathway. Arrows are two-way because the pipeline did not curate directions.

- indole + D-glyceraldehyde 3-phosphate <-> (1S,2R)-1-C-(indol-3-yl)glycerol 3-phosphate(2-) in the intracellular. (1S,2R)-1-C-(indol-3-yl)glycerol 3-phosphate D-glyceraldehyde-3-phosphate-lyase (EC 4.1.2.8, 4.2.1.20), encoded by GK2199 or MetaCyc_GJO7_2190_MONOMER or MetaCyc_GJO7_2294_MONOMER or MetaCyc_GJO7_2295_MONOMER.